# Mrpl57
Organism: Mus musculus (translated from human by orthology)
Evidence: text mining, prediction, high-throughput screens or automatic expansion of pathway diagrams; not curated as such by hand
Identifier: Q9CQF8
Protein name: Large ribosomal subunit protein mL63

Text-mined or predicted regulation:
1. E2f4 (Transcription factor E2F4) regulates transcription of Mrpl57 [ARACNe-GTEx, HTRIdb, PAZAR, DoRothEA confidence D; PMID 17531812]
2. Transcription factors without a cited paper, each regulates transcription of Mrpl57: Brca1, Zbtb33 [ENCODE-proximal]; Ctcf, Ets1, Foxa1, Runx1, Stat1, Tal1, Tfap2c [PAZAR, DoRothEA confidence D]